EMBL GEMs Desulfococcus multivorans DSM 2059: Fatty Acid Degradation
Organism: Desulfococcus multivorans DSM 2059
3 reactions and 7 genes.
The model file names no subsystems; reactions are grouped by the subsystem or pathway that their identifiers have in BiGG, VMH, KEGG or MetaCyc, so a group may be only a fragment of its pathway.

reaction | equation | compartment | EC | gene rule | PMID
Acyl-CoA dehydrogenase (butanoyl-CoA) | Crotonoyl-CoA + H+ + NADH => Butanoyl-CoA + NAD+ | cytosol | 1.3.99.2 | WP_020877086.1 or WP_020877740.1 or WP_020877999.1 | -
Acyl-CoA dehydrogenase (hexanoyl-CoA) | H+ + Trans-Hex-2-enoyl-CoA + NADH => Hexanoyl-CoA (n-C6:0CoA) + NAD+ | cytosol | 1.3.1.44 | WP_020877086.1 or WP_020877740.1 | -
Fatty acid  CoA ligase  tetradecanoate | ATP + CoA + Tetradecanoate (n-C14:0) => AMP + Diphosphate + Tetradecanoyl-CoA (n-C14:0CoA) | cytosol | - | WP_020876024.1 or WP_020876626.1 or WP_020877065.1 or WP_020878751.1 | -

Genes: WP_020877086.1, WP_020877740.1, WP_020877999.1, WP_020876024.1, WP_020876626.1, WP_020877065.1, WP_020878751.1